Organism: Melissococcus plutonius ATCC 35311. Proteins placed by automatic annotation (unreviewed entries).

Other members. Genes: efp (MPTP_0051, F3Y7S2)

Pathway: polypeptide chain elongation (protein biosynthesis) in Melissococcus plutonius ATCC 35311.
